MapMan bin: Phytohormone action > jasmonic acid > perception and signal transduction
Species: Marchantia polymorpha
Database: MapMan bin assignment (MapMan store resource 538)
Identifier: 11.7.2
Parent bin: Phytohormone action > jasmonic acid
Child terms with annotated genes: Phytohormone action > jasmonic acid > perception and signal transduction > receptor complex (1)

Phytohormone action > jasmonic acid > perception and signal transduction > receptor complex (1):
- mapoly0025s0025
